Protoporphyrin-IX biosynthesis in Candidatus Thioglobus autotrophicus

Class: Porphyrin-containing compound metabolism. Proteins placed by automatic annotation (unreviewed entries).

Sub-pathway: 5-aminolevulinate from L-glutamyl-tRNA(Glu)
Step 1 of 2: glutamyl-tRNA reductase (EC 1.2.1.70). Genes: hemA (SP60_06555, A0A0M4NXR8)
  (S)-4-amino-5-oxopentanoate + tRNA(Glu) + NADP(+) = L-glutamyl-tRNA(Glu) + NADPH + H(+) [RHEA:12344]
Step 2 of 2: glutamate-1-semialdehyde 2,1-aminomutase (EC 5.4.3.8). Genes: hemL (SP60_05530, A0A0M3TU68)
  (S)-4-amino-5-oxopentanoate = 5-aminolevulinate [RHEA:14265]

Sub-pathway: coproporphyrinogen-III from 5-aminolevulinate
Step 1 of 4: porphobilinogen synthase (EC 4.2.1.24). Genes: SP60_00825 (A0A0M3TTQ8)
  2 5-aminolevulinate = porphobilinogen + 2 H2O + H(+) [RHEA:24064]
Step 2 of 4: hydroxymethylbilane synthase (EC 2.5.1.61). Genes: hemC (SP60_06220, A0A0M4NU90)
  4 porphobilinogen + H2O = hydroxymethylbilane + 4 NH4(+) [RHEA:13185]
Step 3 of 4: uroporphyrinogen-III synthase (EC 4.2.1.75). Genes: SP60_01780 (A0A0M4NWE0)
  hydroxymethylbilane = uroporphyrinogen III + H2O [RHEA:18965]
Step 4 of 4: uroporphyrinogen decarboxylase (EC 4.1.1.37). Genes: hemE (SP60_03645, A0A0M5LEP2)
  uroporphyrinogen III + 4 H(+) = coproporphyrinogen III + 4 CO2 [RHEA:19865]

Sub-pathway: protoporphyrinogen-IX from coproporphyrinogen-III (AdoMet route)
Step 1 of 1: coproporphyrinogen dehydrogenase (EC 1.3.98.3). Genes: SP60_04235 (A0A0M4NWI1)
  coproporphyrinogen III + 2 S-adenosyl-L-methionine = protoporphyrinogen IX + 2 5'-deoxyadenosine + 2 L-methionine + 2 CO2 [RHEA:15425]

Sub-pathway: protoporphyrinogen-IX from coproporphyrinogen-III (O2 route)
Step 1 of 1: coproporphyrinogen oxidase (EC 1.3.3.3). Genes: hemF (SP60_00190, A0A0M4NHK0)
  coproporphyrinogen III + O2 + 2 H(+) = protoporphyrinogen IX + 2 CO2 + 2 H2O [RHEA:18257]

Sub-pathway: protoporphyrin-IX from protoporphyrinogen-IX
Step 1 of 1. Genes: SP60_06320 (A0A0M4P9M9)
  protoporphyrinogen IX + 3 A = protoporphyrin IX + 3 AH2 [RHEA:62000]
